Folate biosynthesis in unclassified Bacteroidales (metagenomic species pangenome msp_1989)
Subsystem of Gut microbiome atlas model msp_1989, a genome-scale metabolic model of unclassified Bacteroidales (metagenomic species pangenome msp_1989). It holds 10 reactions.
The model file names no subsystems; reactions are grouped by the subsystem or pathway that their identifiers have in BiGG, VMH, KEGG or MetaCyc, so a group may be only a fragment of its pathway.

1. GTP 7,8-8,9-dihydrolase, EC 3.5.4.16
   H2O + GTP -> Formamidopyrimidine nucleoside triphosphate  (cytosol)

2. Formamidopyrimidine nucleoside triphosphate 7,8-8,9-dihydrolase, EC 3.5.4.16
   H2O + Formamidopyrimidine nucleoside triphosphate <-> Formate + H+ + 2,5-Diaminopyrimidine nucleoside triphosphate  (cytosol)

3. GTP 7,8-8,9-dihydrolase, EC 3.5.4.16, 6.-.-.-
   2,5-Diaminopyrimidine nucleoside triphosphate <-> 2,5-Diamino-6-(5'-triphosphoryl-3',4'-trihydroxy-2'-oxopentyl)- amino-4-oxopyrimidine  (cytosol)

4. 2-Amino-4-hydroxy-6-(erythro-1,2,3-trihydroxypropyl), EC 3.5.4.16
   2,5-Diamino-6-(5'-triphosphoryl-3',4'-trihydroxy-2'-oxopentyl)- amino-4-oxopyrimidine -> H2O + 7,8-Dihydroneopterin 3'-triphosphate  (cytosol)

5. 2-Amino-4-hydroxy-6-(erythro-1,2,3-trihydroxypropyl), EC 4.2.3.12
   7,8-Dihydroneopterin 3'-triphosphate <-> H+ + Triphosphate + 6-Pyruvoyltetrahydropterin  (cytosol)

6. 2-Amino-4-hydroxy-6-(erythro-1,2,3-trihydroxypropyl), EC 3.1.3.1
   3 H2O + 7,8-Dihydroneopterin 3'-triphosphate -> 3 Phosphate + 3 H+ + Dihydroneopterin  (cytosol)

7. Tetrahydrofolate:L-glutamate gamma-ligase (ADP-forming), EC 6.3.2.17
   ATP + L-Glutamate + Tetrahydrofolate -> ADP + Phosphate + H+ + THF-L-glutamate  (cytosol)

8. 2-Amino-4-hydroxy-6-hydroxymethyl-7,8-dihydropteridine:4-, EC 2.5.1.15
   ABEE + 6-hydroxymethyl dihydropterin -> H2O + Dihydropteroate  (cytosol)

9. 7,8-dihydropteroate:L-glutamate ligase (ADP-forming), EC 6.3.2.12, 6.3.2.17
   ATP + L-Glutamate + Dihydropteroate -> ADP + Phosphate + H+ + Dihydrofolate  (cytosol)

10. 2-Amino-4-hydroxy-6-hydroxymethyl-7,8-dihydropteridine-, EC 2.5.1.15
   ABEE + 2-Amino-4-hydroxy-6-hydroxymethyl-7-8-dihydropteridinediphosphate -> PPi + Dihydropteroate  (cytosol)